Type III secretion system in Halomicronema hongdechloris C2206

Genome GCF_002075285.3 (Cyanobacteriota); 2 of 37 orthologous groups present.

- MltE, Lytic murein transglycosylase or regulatory protein (may contain LysM/invasin domain), includes type III secretion system proteins IagB/IpgF/YsaH (COG0741): XM38_RS01125 (WP_225889139.1, 607 aa)
- YopM, Type III secretion system effector YopM, contains leucine-rich repeats (COG4886): XM38_RS21895 (WP_080813393.1, 109 aa), XM38_RS22275 (WP_187329509.1, 159 aa)
Not found in this genome: FlgN (COG3418), LcrH (COG6021), LcrQ (COG6030), SctA (COG6009), SctB (COG6010), SctD (COG6011), SctE (COG5613), SctF (COG6012), SctG (COG3126), SctI (COG6013), SctJ (COG4669), SctK (COG6014), SctL (COG1317), SctN (COG1157), SctO (COG6015), SctP (COG6016), SctQ (COG1886), SctR (COG4790), SctS (COG4794), SctT (COG4791), SctU (COG4792), SctV (COG4789), SctW (COG6017), SycN (COG6023), TyeA (COG6024), YlqH (COG2257), YopE (COG6025), YopH (COG5599), YopP (COG6026), YopR (COG6028), YopT (COG6029), YscB (COG6020), YscE (COG6019), YscG (COG6018), YscX (COG6022)
